Nitrate reduction (assimilation) in Streptomyces sviceus ATCC 29083

Class: Nitrogen metabolism. Proteins placed by automatic annotation (unreviewed entries).

Member: assimilatory sulfite reductase (ferredoxin) (EC 1.8.7.1). Genes: SSEG_09232 (B5HVW4)
  hydrogen sulfide + 6 oxidized [2Fe-2S]-[ferredoxin] + 3 H2O = sulfite + 6 reduced [2Fe-2S]-[ferredoxin] + 7 H(+) [RHEA:23132]
